L-leucine biosynthesis in Clostridium acidisoli DSM 12555

Class: Amino-acid biosynthesis. Proteins placed by automatic annotation (unreviewed entries).

Sub-pathway: L-leucine from 3-methyl-2-oxobutanoate
Step 1 of 4: 2-isopropylmalate synthase (EC 2.3.3.13). Genes: leuA (SAMN02745134_02022, A0A1W1XJB8)
  3-methyl-2-oxobutanoate + acetyl-CoA + H2O = (2S)-2-isopropylmalate + CoA + H(+) [RHEA:21524]
Step 2 of 4: 3-isopropylmalate dehydratase (EC 4.2.1.33). Genes: leuC (SAMN02745134_00677, A0A1W1X4E4), leuD (SAMN02745134_00676, A0A1W1X4K4)
  (2R,3S)-3-isopropylmalate = (2S)-2-isopropylmalate [RHEA:32287]
Step 3 of 4: 3-isopropylmalate dehydrogenase (EC 1.1.1.85). Genes: leuB (SAMN02745134_00675, A0A1W1X4J9)
  (2R,3S)-3-isopropylmalate + NAD(+) = 4-methyl-2-oxopentanoate + CO2 + NADH [RHEA:32271]
Step 4 of 4: branched-chain-amino-acid transaminase (EC 2.6.1.42). Genes: ilvE (SAMN02745134_02769, A0A1W1XRX0)
  L-leucine + 2-oxoglutarate = 4-methyl-2-oxopentanoate + L-glutamate [RHEA:18321]
  L-valine + 2-oxoglutarate = 3-methyl-2-oxobutanoate + L-glutamate [RHEA:24813]
  L-isoleucine + 2-oxoglutarate = (S)-3-methyl-2-oxopentanoate + L-glutamate [RHEA:24801]
